Protoporphyrin-IX biosynthesis in Fusarium austroafricanum

Class: Porphyrin-containing compound metabolism. Proteins placed by automatic annotation (unreviewed entries).

Sub-pathway: 5-aminolevulinate from glycine
Step 1 of 1: 5-aminolevulinate synthase (EC 2.3.1.37). Genes: F53441_609 (A0A8H4P020)
  succinyl-CoA + glycine + H(+) = 5-aminolevulinate + CO2 + CoA [RHEA:12921]

Sub-pathway: coproporphyrinogen-III from 5-aminolevulinate
Step 1 of 4: porphobilinogen synthase (EC 4.2.1.24). Genes: F53441_3835 (A0A8H4KQ20)
  2 5-aminolevulinate = porphobilinogen + 2 H2O + H(+) [RHEA:24064]
Step 2 of 4: hydroxymethylbilane synthase (EC 2.5.1.61). Genes: F53441_10126 (A0A8H4KA76)
  4 porphobilinogen + H2O = hydroxymethylbilane + 4 NH4(+) [RHEA:13185]
Step 4 of 4: uroporphyrinogen decarboxylase (EC 4.1.1.37). Genes: F53441_11001 (A0A8H4K7F4)
  uroporphyrinogen III + 4 H(+) = coproporphyrinogen III + 4 CO2 [RHEA:19865]
  uroporphyrinogen I + 4 H(+) = coproporphyrinogen I + 4 CO2 [RHEA:31239]

Sub-pathway: protoporphyrin-IX from protoporphyrinogen-IX
Step 1 of 1: protoporphyrinogen oxidase (EC 1.3.3.4). Genes: F53441_8010 (A0A8H4NXT1)
  protoporphyrinogen IX + 3 O2 = protoporphyrin IX + 3 H2O2 [RHEA:25576]

Not placed at a step:
Other members. Genes: F53441_3809 (A0A8H4KPU3), F53441_1901 (A0A8H4P1N8)
